L-histidine degradation into L-glutamate in Mycolicibacterium mucogenicum DSM 44124

Class: Amino-acid degradation. Proteins placed by automatic annotation (unreviewed entries).

Sub-pathway: N-formimidoyl-L-glutamate from L-histidine
Step 1 of 3: histidine ammonia-lyase (EC 4.3.1.3). Genes: hutH (C1S78_025585, A0A8E4R6T5)
  L-histidine = trans-urocanate + NH4(+) [RHEA:21232]
Step 2 of 3: urocanate hydratase (EC 4.2.1.49). Genes: hutU (C1S78_025550, A0A8E4W1L0)
  4-imidazolone-5-propanoate = trans-urocanate + H2O [RHEA:13101]
Step 3 of 3: imidazolonepropionase (EC 3.5.2.7). Genes: hutI (C1S78_025535, A0A8E4R6S0)
  4-imidazolone-5-propanoate + H2O = N-formimidoyl-L-glutamate [RHEA:23660]
